Organism: Acer truncatum
Source: MapMan bin assignment (PLAZA 5.0)

Genes assigned to this bin (3):
- Atru.chr11.1721
- Atru.chr8.324
- Atru.chr9.337

MapMan bin: Vesicle trafficking > post-Golgi trafficking > target membrane fusion > membrane fusion complexes > Qb-type SNARE components > VTI-group component
Identifier: 22.3.5.1.2.1
Parent bin: Vesicle trafficking > post-Golgi trafficking > target membrane fusion > membrane fusion complexes > Qb-type SNARE components
